# Adipocytokine signaling pathway - Mustela lutreola (European mink)
KEGG pathway mlk04920
Organism: Mustela lutreola (European mink) (Eukaryotes > Animals > Mammals > Carnivora)
Derived from the reference map by orthology, which does not show that the pathway is active here.
Class: Organismal Systems > Endocrine system

Increased adipocyte volume and number are positively correlated with leptin production, and negatively correlated with production of adiponectin. Leptin is an important regulator of energy intake and metabolic rate primarily by acting at hypothalamic nuclei. Leptin exerts its anorectic effects by modulating the levels of neuropeptides such as NPY, AGRP, and alpha-MSH. This leptin action is through the JAK kinase, STAT3 phosphorylation, and nuclear transcriptional effect. Adiponectin lowers plasma glucose and FFAs. These effects are partly accounted for by adiponectin-induced AMPK activation, which in turn stimulates skeletal muscle fatty acid oxidation and glucose uptake. Furthermore, activation of AMPK by adiponectin suppresses endogenous glucose production, concomitantly with inhibition of PEPCK and G6Pase expression. The proinflammatory cytokine TNFalpha has been implicated as a link between obesity and insulin resistance. TNFalpha interferes with early steps of insulin signaling. Several data have shown that TNFalpha inhibits IRS1 tyrosine phosphorylation by promoting its serine phosphorylation. Among the serine/threonine kinases activated by TNFalpha, JNK, mTOR and IKK have been shown to be involved in this phosphorylation.

[Interactions and regulation (reference wiring, genes placed by orthology)]
* TNF activates TNFRSF1A and TNFRSF1B.
* TNFRSF1A activates TRADD.
* TRADD activates TRAF2.
* TRAF2 indirectly activates MTOR, MAPK8/MAPK10/MAPK9 and CHUK/IKBKB/IKBKG.
* MTOR inhibits IRS1 group (IRS1, IRS2, IRS4, 131820117 [IRS3]).
* CHUK/IKBKB/IKBKG phosphorylates NFKBIB/NFKBIA/NFKBIE.
* CHUK/IKBKB/IKBKG inhibits IRS1 group by phosphorylation.
* MAPK8/MAPK10/MAPK9 inhibits IRS1 group by phosphorylation.
* TNFRSF1B activates TRAF2.
* NFKB1/RELA dissociates from NFKBIB/NFKBIA/NFKBIE.
* NFKB1/RELA induces expression of SOCS3.
* SOCS3 inhibits IRS1 group, LEPR and JAK2.
* LEPR activates JAK2.
* LEPR indirectly activates PPARA and STK11.
* JAK2 activates STAT3 and PTPN11 by phosphorylation.
* STAT3 induces expression of SOCS3, POMC and CPT1A/CPT1B/CPT1C.
* STAT3 represses expression of PPARGC1A, AGRP and NPY.
* CPT1A/CPT1B/CPT1C is linked to ACSL3 group (ACSL3, ACSL1, ACSL4, ACSL5, ACSL6, ACSBG1, 131823368 [ACSBG], 131823369 [ACSBG]) via Acyl-CoA.
* ACSL3 group is linked to Fatty acid (relation type not given).
* PPARA induces expression of CPT1A/CPT1B/CPT1C.
* PPARA is linked to Long-chain fatty acid (relation type not given).
* STK11 activates PRKAA2 group (PRKAA2, PRKAA1, PRKAB2, PRKAB1, PRKAG1, PRKAG3, PRKAG2) by phosphorylation.
* PRKAA2 group indirectly activates SLC2A4/SLC2A1.
* PRKAA2 group indirectly inhibits PCK2/PCK1 and G6PC2/G6PC3/G6PC1.
* PRKAA2 group inhibits ACACB by phosphorylation.
* ACACB is linked to CPT1A/CPT1B/CPT1C via Malonyl-CoA.
* PRKCQ activates CHUK/IKBKB/IKBKG and MAPK8/MAPK10/MAPK9.
* PRKCQ is linked to Diacylglycerol (relation type not given).
* AKT1/AKT3/AKT2 is linked to N-Acylsphingosine (relation type not given).
* CD36 is linked to Fatty acid (relation type not given).
* LEP activates LEPR.
* ADIPOQ activates ADIPOR2/ADIPOR1.
* ADIPOR2/ADIPOR1 indirectly activates PPARA.
* ADIPOR2/ADIPOR1 binds APPL1.
* Calcium cation activates CAMKK2.
* CAMKK2 activates PRKAA2 group by phosphorylation.
* RXRA/RXRB/RXRG is linked to 9-cis-Retinoic acid (relation type not given).

[Genes]
* TNF (131834372): tumor necrosis factor isoform X1 [K03156]
* TNFRSF1A (131838434): tumor necrosis factor receptor superfamily member 1A [K03158]
* TRADD (131817910): tumor necrosis factor receptor type 1-associated DEATH domain protein isoform X1 [K03171]
* TNFRSF1B (131809080): tumor necrosis factor receptor superfamily member 1B isoform X1 [K05141]
* TRAF2 (131812685): TNF receptor-associated factor 2 isoform X1 [K03173; EC 2.3.2.27]
* MTOR (131810411): serine/threonine-protein kinase mTOR [K07203; EC 2.7.11.1]
* MAPK8 (131828723): mitogen-activated protein kinase 8 isoform X1 [K04440; EC 2.7.11.24]
* MAPK10 (131831160): mitogen-activated protein kinase 10 isoform X1 [K04440; EC 2.7.11.24]
* MAPK9 (131832665): mitogen-activated protein kinase 9 isoform X1 [K04440; EC 2.7.11.24]
* CHUK (131828549): inhibitor of nuclear factor kappa-B kinase subunit alpha isoform X1 [K04467; EC 2.7.11.10]
* IKBKB (131820342): inhibitor of nuclear factor kappa-B kinase subunit beta isoform X1 [K07209; EC 2.7.11.10]
* IKBKG (131822182): NF-kappa-B essential modulator isoform X1 [K07210]
* NFKBIA (131836470): NF-kappa-B inhibitor alpha [K04734]
* NFKBIB (131817751): NF-kappa-B inhibitor beta isoform X1 [K02581]
* NFKBIE (131834033): NF-kappa-B inhibitor epsilon [K05872]
* NFKB1 (131829855): nuclear factor NF-kappa-B p105 subunit isoform X1 [K02580]
* RELA (131815578): transcription factor p65 [K04735]
* SOCS3 (131816441): suppressor of cytokine signaling 3 [K04696]
* IRS1 (131827381): insulin receptor substrate 1 [K16172]
* IRS2 (131813562): insulin receptor substrate 2 isoform X1 [K07187]
* 131820117: insulin receptor substrate 3 [K17445]
* IRS4 (131821025): insulin receptor substrate 4 [K17446]
* AKT1 (131837056): RAC-alpha serine/threonine-protein kinase [K04456; EC 2.7.11.1]
* AKT3 (131815063): RAC-gamma serine/threonine-protein kinase isoform X1 [K04456; EC 2.7.11.1]
* AKT2 (131817507): RAC-beta serine/threonine-protein kinase isoform X1 [K04456; EC 2.7.11.1]
* CD36 (131829307): platelet glycoprotein 4 [K06259]
* ACSL3 (131827395): fatty acid CoA ligase Acsl3 [K01897; EC 6.2.1.3]
* ACSL1 (131820698): long-chain-fatty-acid--CoA ligase 1 isoform X1 [K01897; EC 6.2.1.3]
* ACSL4 (131822230): long-chain-fatty-acid--CoA ligase 4 isoform X1 [K01897; EC 6.2.1.3]
* ACSL5 (131830685): long-chain-fatty-acid--CoA ligase 5 isoform X1 [K01897; EC 6.2.1.3]
* ACSL6 (131832012): long-chain-fatty-acid--CoA ligase 6 isoform X1 [K01897; EC 6.2.1.3]
* ACSBG1 (131835475): long-chain-fatty-acid--CoA ligase ACSBG1 isoform X1 [K15013; EC 6.2.1.3]
* 131823368: long-chain-fatty-acid--CoA ligase ACSBG2-like isoform X1 [K15013; EC 6.2.1.3]
* 131823369: long-chain-fatty-acid--CoA ligase ACSBG2-like isoform X1 [K15013; EC 6.2.1.3]
* PRKCQ (131838071): protein kinase C theta type isoform X1 [K18052; EC 2.7.11.13]
* LEP (131829722): leptin [K05424]
* LEPR (131809993): leptin receptor isoform X1 [K05062]
* JAK2 (131813137): tyrosine-protein kinase JAK2 [K04447; EC 2.7.10.2]
* STAT3 (131816590): signal transducer and activator of transcription 3 isoform X1 [K04692]
* POMC (131808211): pro-opiomelanocortin [K05228]
* AGRP (131818533): agouti-related protein [K05231]
* NPY (131830407): pro-neuropeptide Y [K05232]
* PPARGC1A (131825299): peroxisome proliferator-activated receptor gamma coactivator 1-alpha isoform X1 [K07202]
* PCK2 (131836383): phosphoenolpyruvate carboxykinase [GTP], mitochondrial [K01596; EC 4.1.1.32]
* PCK1 (131807952): phosphoenolpyruvate carboxykinase, cytosolic [GTP] [K01596; EC 4.1.1.32]
* G6PC2 (131828124): glucose-6-phosphatase 2 isoform X1 [K01084; EC 3.1.3.9]
* G6PC3 (131815697): glucose-6-phosphatase 3 isoform X1 [K01084; EC 3.1.3.9]
* G6PC1 (131816468): glucose-6-phosphatase catalytic subunit 1 isoform X1 [K01084; EC 3.1.3.9]
* PTPN11 (131811048): tyrosine-protein phosphatase non-receptor type 11 isoform X1 [K07293; EC 3.1.3.48]
* PPARA (131839618): peroxisome proliferator-activated receptor alpha [K07294]
* RXRA (131813243): retinoic acid receptor RXR-alpha isoform X1 [K08524]
* RXRB (131834260): retinoic acid receptor RXR-beta isoform X1 [K08525]
* RXRG (131815099): retinoic acid receptor RXR-gamma isoform X1 [K08526]
* ADIPOQ (131824748): adiponectin [K07296]
* ADIPOR2 (131838368): adiponectin receptor protein 2 [K07297]
* ADIPOR1 (131814726): adiponectin receptor protein 1 [K07297]
* APPL1 (131824056): DCC-interacting protein 13-alpha [K08733]
* STK11 (131823185): serine/threonine-protein kinase STK11 isoform X1 [K07298; EC 2.7.11.1]
* CAMKK2 (131811889): calcium/calmodulin-dependent protein kinase kinase 2 isoform X1 [K07359; EC 2.7.11.17]
* PRKAA2 (131808931): 5'-AMP-activated protein kinase catalytic subunit alpha-2 isoform X1 [K07198; EC 2.7.11.31]
* PRKAA1 (131831692): 5'-AMP-activated protein kinase catalytic subunit alpha-1 isoform X1 [K07198; EC 2.7.11.31]
* PRKAB2 (131809476): 5'-AMP-activated protein kinase subunit beta-2 isoform X1 [K07199]
* PRKAB1 (131810835): 5'-AMP-activated protein kinase subunit beta-1 [K07199]
* PRKAG1 (131838812): 5'-AMP-activated protein kinase subunit gamma-1 isoform X1 [K07200]
* PRKAG3 (131827445): 5'-AMP-activated protein kinase subunit gamma-3 [K07200]
* PRKAG2 (131829962): 5'-AMP-activated protein kinase subunit gamma-2 isoform X1 [K07200]
* ACACB (131811784): acetyl-CoA carboxylase 2 isoform X1 [K01946; EC 6.4.1.2, 6.3.4.14, 2.1.3.15]
* CPT1A (131816881): carnitine O-palmitoyltransferase 1, liver isoform isoform X1 [K08765; EC 2.3.1.21]
* CPT1B (131839669): carnitine O-palmitoyltransferase 1, muscle isoform [K19523; EC 2.3.1.21]
* CPT1C (131817459): carnitine O-palmitoyltransferase 1, brain isoform [K19524; EC 2.3.1.21]
* SLC2A1 (131809418): solute carrier family 2, facilitated glucose transporter member 1 [K07299]
* SLC2A4 (131816528): solute carrier family 2, facilitated glucose transporter member 4 [K07191]

[Compounds on the reference map, across all species]
Acyl-CoA; Calcium cation; Malonyl-CoA; Fatty acid; Diacylglycerol; N-Acylsphingosine; Long-chain fatty acid; 9-cis-Retinoic acid

[Related pathways]
* MAPK signaling pathway; Insulin signaling pathway
